# Arginine and proline metabolism - Paracoccus denitrificans
KEGG pathway pde00330
Organism: Paracoccus denitrificans (Prokaryotes > Bacteria > Alphaproteobacteria > Paracoccus)
The steps and any description are KEGG's general ones. This genome's genes are matched to them by orthology.
Class: Metabolism > Amino acid metabolism

Proline biosynthesis, glutamate => proline (module M00015, complete in this genome)
(1) L-Glutamate => L-Glutamyl 5-phosphate. ATP + L-Glutamate <=> ADP + L-Glutamyl 5-phosphate (R00239, EC 2.7.2.11). Catalysed by glutamate 5-kinase: Pden_4055.
(2) L-Glutamyl 5-phosphate => L-Glutamate 5-semialdehyde. L-Glutamate 5-semialdehyde + Orthophosphate + NADP+ <=> L-Glutamyl 5-phosphate + NADPH + H+ (R03313, EC 1.2.1.41). Catalysed by glutamate-5-semialdehyde dehydrogenase: Pden_4503.
(3) L-Glutamate 5-semialdehyde <=> (S)-1-Pyrroline-5-carboxylate. L-Glutamate 5-semialdehyde <=> (S)-1-Pyrroline-5-carboxylate + H2O (R03314). Non-enzymatic.
(4) (S)-1-Pyrroline-5-carboxylate <=> L-Proline. L-Proline + NADP+ <=> (S)-1-Pyrroline-5-carboxylate + NADPH + H+ (R01251, EC 1.5.1.2). Catalysed by pyrroline-5-carboxylate reductase: Pden_2198, Pden_4871, Pden_1192.

Polyamine biosynthesis, arginine => ornithine => putrescine (module M00134, complete in this genome)
(1) L-Arginine => L-Ornithine. L-Arginine + H2O <=> L-Ornithine + Urea (R00551, EC 3.5.3.1). Catalysed by arginase: Pden_2047, Pden_1162.
(2) L-Ornithine => Putrescine. L-Ornithine <=> Putrescine + CO2 (R00670, EC 4.1.1.17). Catalysed by ornithine decarboxylase: Pden_2321.

Proline degradation, proline => glutamate (module M00970, complete in this genome)
(1) L-Proline => (S)-1-Pyrroline-5-carboxylate. L-Proline + Quinone <=> (S)-1-Pyrroline-5-carboxylate + Hydroquinone (R01253, EC 1.5.5.2). Catalysed by RHH-type transcriptional regulator, proline utilization regulon repressor / proline dehydrogenase / delta 1-pyrroline-5-carboxylate dehydrogenase: Pden_0943.
(2) (S)-1-Pyrroline-5-carboxylate <=> L-Glutamate 5-semialdehyde. L-Glutamate 5-semialdehyde <=> (S)-1-Pyrroline-5-carboxylate + H2O (R03314). Non-enzymatic.
(3) L-Glutamate 5-semialdehyde => L-Glutamate. L-Glutamate 5-semialdehyde + NADP+ + H2O <=> L-Glutamate + NADPH + H+ (R13148, EC 1.2.1.88). Catalysed by RHH-type transcriptional regulator, proline utilization regulon repressor / proline dehydrogenase / delta 1-pyrroline-5-carboxylate dehydrogenase: Pden_0943.

GABA biosynthesis, prokaryotes, putrescine => GABA (module M00136, partly present)
(1) Putrescine => gamma-L-Glutamylputrescine. Reaction R07414. No gene is listed for this step.
(2) gamma-L-Glutamylputrescine => gamma-Glutamyl-gamma-aminobutyraldehyde. gamma-L-Glutamylputrescine + H2O + Oxygen <=> gamma-Glutamyl-gamma-aminobutyraldehyde + Ammonia + Hydrogen peroxide (R07415, EC 1.4.3.-). Catalysed by gamma-glutamylputrescine oxidase: Pden_1398.
(3) gamma-Glutamyl-gamma-aminobutyraldehyde => 4-(L-gamma-Glutamylamino)butanoate. gamma-Glutamyl-gamma-aminobutyraldehyde + NAD+ + H2O <=> 4-(L-gamma-Glutamylamino)butanoate + NADH + H+ (R07417, EC 1.2.1.99). Catalysed by 4-(gamma-glutamylamino)butanal dehydrogenase: Pden_4752. Alternatively: gamma-Glutamyl-gamma-aminobutyraldehyde + NADP+ + H2O <=> 4-(L-gamma-Glutamylamino)butanoate + NADPH + H+ (R07418, EC 1.2.1.99). Catalysed by 4-(gamma-glutamylamino)butanal dehydrogenase: Pden_4752.
(4) 4-(L-gamma-Glutamylamino)butanoate => 4-Aminobutanoate. Reaction R07419. No gene is listed for this step.

Further reactions
* Agmatine => Putrescine. Agmatine + H2O <=> Putrescine + Urea (R01157, EC 3.5.3.11). Catalysed by agmatinase: Pden_1151.
* N4-Acetylaminobutanal => 4-Acetamidobutanoate. N4-Acetylaminobutanal + NAD+ + H2O <=> 4-Acetamidobutanoate + NADH + H+ (R05050, EC 1.2.1.3). Catalysed by aldehyde dehydrogenase (NAD+): Pden_3898, Pden_2755, Pden_1254, Pden_4971, Pden_3260, Pden_3228, Pden_3211.
* (S)-1-Pyrroline-5-carboxylate <=> L-Proline. L-Proline + NAD+ <=> (S)-1-Pyrroline-5-carboxylate + NADH + H+ (R01248, EC 1.5.1.2). Catalysed by pyrroline-5-carboxylate reductase: Pden_2198, Pden_4871, Pden_1192.
* 4-Guanidinobutanamide => 4-Guanidinobutanoate. 4-Guanidinobutanamide + H2O <=> 4-Guanidinobutanoate + Ammonia (R03180, EC 3.5.1.4). Catalysed by amidase: Pden_3053.
* Octopine => L-Arginine. Octopine + H2O + Acceptor <=> L-Arginine + Pyruvate + Reduced acceptor (R12707). Catalysed by octopine oxidase subunit A: Pden_4934; octopine oxidase subunit B: Pden_4936.
* 4-Aminobutyraldehyde => 4-Aminobutanoate. 4-Aminobutyraldehyde + NADP+ + H2O <=> 4-Aminobutanoate + NADPH + H+ (R01986, EC 1.2.1.3). Catalysed by aldehyde dehydrogenase (NAD+): Pden_3898, Pden_2755, Pden_1254, Pden_4971, Pden_3260, Pden_3228, Pden_3211.
* 4-Aminobutyraldehyde => 4-Aminobutanoate. 4-Aminobutyraldehyde + NAD+ + H2O <=> 4-Aminobutanoate + NADH + H+ (R02549, EC 1.2.1.3). Catalysed by aldehyde dehydrogenase (NAD+): Pden_3898, Pden_2755, Pden_1254, Pden_4971, Pden_3260, Pden_3228, Pden_3211.
* Carboxyspermidine => Spermidine. Carboxyspermidine <=> Spermidine + CO2 (R09081, EC 4.1.1.96). Catalysed by carboxynorspermidine decarboxylase: Pden_2956.
* Creatine => Urea + Sarcosine. Creatine + H2O <=> Sarcosine + Urea (R01566, EC 3.5.3.3). Catalysed by creatinase: Pden_1018, Pden_1692, Pden_1738, Pden_3409.
* Creatinine <=> Creatine. Creatinine + H2O <=> Creatine (R01884, EC 3.5.2.10). Catalysed by creatinine amidohydrolase: Pden_1019.
* N-Methylhydantoin <=> N-Carbamoylsarcosine. ATP + N-Methylhydantoin + 2 H2O <=> ADP + Orthophosphate + N-Carbamoylsarcosine (R03187, EC 3.5.2.14). Catalysed by N-methylhydantoinase A: Pden_0472, Pden_4974, Pden_4408; N-methylhydantoinase B: Pden_4409, Pden_4352, Pden_4973.
* L-Glutamate 5-semialdehyde => L-Glutamate. L-Glutamate 5-semialdehyde + NAD+ + H2O <=> L-Glutamate + NADH + H+ (R00245, EC 1.2.1.88). Catalysed by RHH-type transcriptional regulator, proline utilization regulon repressor / proline dehydrogenase / delta 1-pyrroline-5-carboxylate dehydrogenase: Pden_0943.
* (S)-1-Pyrroline-5-carboxylate => L-Glutamate. (S)-1-Pyrroline-5-carboxylate + NAD+ + 2 H2O <=> L-Glutamate + NADH + H+ (R00707, EC 1.2.1.88). Catalysed by RHH-type transcriptional regulator, proline utilization regulon repressor / proline dehydrogenase / delta 1-pyrroline-5-carboxylate dehydrogenase: Pden_0943.
* L-1-Pyrroline-3-hydroxy-5-carboxylate => Hydroxyproline. Hydroxyproline + NAD+ <=> L-1-Pyrroline-3-hydroxy-5-carboxylate + NADH + H+ (R03291, EC 1.5.1.2). Catalysed by pyrroline-5-carboxylate reductase: Pden_2198, Pden_4871, Pden_1192.
* L-1-Pyrroline-3-hydroxy-5-carboxylate => Hydroxyproline. Hydroxyproline + NADP+ <=> L-1-Pyrroline-3-hydroxy-5-carboxylate + NADPH + H+ (R03293, EC 1.5.1.2). Catalysed by pyrroline-5-carboxylate reductase: Pden_2198, Pden_4871, Pden_1192.
* L-4-Hydroxyglutamate semialdehyde => L-erythro-4-Hydroxyglutamate. L-erythro-4-Hydroxyglutamate + NADH + H+ <=> L-4-Hydroxyglutamate semialdehyde + NAD+ + H2O (R05051, EC 1.2.1.88). Catalysed by RHH-type transcriptional regulator, proline utilization regulon repressor / proline dehydrogenase / delta 1-pyrroline-5-carboxylate dehydrogenase: Pden_0943.
* L-erythro-4-Hydroxyglutamate => (4R)-4-Hydroxy-2-oxoglutarate. L-erythro-4-Hydroxyglutamate + 2-Oxoglutarate <=> (4R)-4-Hydroxy-2-oxoglutarate + L-Glutamate (R05052, EC 2.6.1.1). Catalysed by aspartate aminotransferase: Pden_0938, Pden_3420; aspartate aminotransferase: Pden_0630.
* L-erythro-4-Hydroxyglutamate => (4R)-4-Hydroxy-2-oxoglutarate. D-Aspartate + (4R)-4-Hydroxy-2-oxoglutarate <=> Oxaloacetate + L-erythro-4-Hydroxyglutamate (R05053, EC 2.6.1.21). Catalysed by D-alanine transaminase: Pden_0798, Pden_3425.
* L-1-Pyrroline-3-hydroxy-5-carboxylate => L-erythro-4-Hydroxyglutamate. L-1-Pyrroline-3-hydroxy-5-carboxylate + NAD+ + 2 H2O <=> L-erythro-4-Hydroxyglutamate + NADH + H+ (R04444, EC 1.2.1.88). Catalysed by RHH-type transcriptional regulator, proline utilization regulon repressor / proline dehydrogenase / delta 1-pyrroline-5-carboxylate dehydrogenase: Pden_0943.
* L-1-Pyrroline-3-hydroxy-5-carboxylate => L-erythro-4-Hydroxyglutamate. L-1-Pyrroline-3-hydroxy-5-carboxylate + NADP+ + 2 H2O <=> L-erythro-4-Hydroxyglutamate + NADPH + H+ (R04445, EC 1.2.1.88). Catalysed by RHH-type transcriptional regulator, proline utilization regulon repressor / proline dehydrogenase / delta 1-pyrroline-5-carboxylate dehydrogenase: Pden_0943.
* L-Proline <=> D-Proline (R01255, EC 5.1.1.4). Catalysed by proline racemase: Pden_1045.
* L-Ornithine <=> L-Proline. L-Ornithine <=> L-Proline + Ammonia (R00671, EC 4.3.1.12). Catalysed by ornithine cyclodeaminase: Pden_4637.
* Peptide => L-Proline. Peptide + H2O <=> L-Proline + Peptide (R00135, EC 3.4.11.5). Catalysed by proline iminopeptidase: Pden_2590.
* trans-3-Hydroxy-L-proline => 1-Pyrroline-2-carboxylate. trans-3-Hydroxy-L-proline <=> 1-Pyrroline-2-carboxylate + H2O (R04374, EC 4.2.1.77). Catalysed by trans-L-3-hydroxyproline dehydratase: Pden_1184.
* Carboxynorspermidine => Norspermidine. Carboxynorspermidine <=> Norspermidine + CO2 (R09082, EC 4.1.1.96). Catalysed by carboxynorspermidine decarboxylase: Pden_2956.
* cis-3-Hydroxy-L-proline => 1-Pyrroline-2-carboxylate. cis-3-Hydroxy-L-proline <=> 1-Pyrroline-2-carboxylate + H2O (R11625, EC 4.2.1.171). Catalysed by cis-L-3-hydroxyproline dehydratase: Pden_4854.

Modules complete in this genome
* Polyamine biosynthesis, arginine => ornithine => putrescine (M00134)
* Proline biosynthesis, glutamate => proline (M00015)
* Proline degradation, proline => glutamate (M00970)
